Glycerophospholipid metabolism in Granulosicoccus antarcticus IMCC3135 (part 2 of 2)
Subsystem of EMBL GEMs Granulosicoccus antarcticus IMCC3135, a genome-scale metabolic model of Granulosicoccus antarcticus IMCC3135. It holds 176 reactions and 32 genes.
The model file names no subsystems; reactions are grouped by the subsystem or pathway that their identifiers have in BiGG, VMH, KEGG or MetaCyc, so a group may be only a fragment of its pathway.

- Glycerol 3-phosphate + Cis-octadec-11-enoyl-[acyl-carrier protein] (n-C18:1) => 1-octadec-11-enoyl-sn-glycerol 3-phosphate + Acyl carrier protein in the cytosol. Glycerol-3-phosphate acyltransferase (C18:1) (EC 2.3.1.15), encoded by WP_088916838.1.
- Glycerol 3-phosphate + NAD+ <=> Dihydroxyacetone phosphate + H+ + NADH in the cytosol. Glycerol-3-phosphate dehydrogenase (NAD) (EC 1.1.1.94), encoded by WP_088916911.1 or WP_088920610.1.
- Dihydroxyacetone phosphate + H+ + NADPH => Glycerol 3-phosphate + NADP+ in the cytosol. Glycerol-3-phosphate dehydrogenase (NADP) (EC 1.1.1.94), encoded by WP_088921753.1.
- Glycerol 3-phosphate + Menaquinone 7 => Dihydroxyacetone phosphate + Menaquinol 7 in the cytosol. Glycerol 3 phosphate dehydrogenase  menaquinone 7, encoded by WP_088920610.1.
- Sn-Glycero-3-phosphoethanolamine + H2O => Ethanolamine + Glycerol 3-phosphate + H+ in the cytosol. Glycerophosphodiester phosphodiesterase (Glycerophosphoethanolamine) (EC 3.1.4.46), encoded by WP_088917732.1 or WP_088918597.1 or WP_088919371.1 or WP_088920530.1.
- Glycerophosphoserine + H2O => Glycerol 3-phosphate + H+ + L-Serine in the cytosol. Glycerophosphodiester phosphodiesterase (Glycerophosphoserine) (EC 3.1.4.46), encoded by WP_088917732.1 or WP_088918597.1 or WP_088920530.1.
- Glycerophosphoglycerol + H2O => Glycerol + Glycerol 3-phosphate + H+ in the cytosol. Glycerophosphodiester phosphodiesterase (Glycerophosphoglycerol) (EC 3.1.4.46), encoded by WP_088917732.1 or WP_088918597.1 or WP_088920530.1.
- Sn-Glycero-3-phospho-1-inositol + H2O => Glycerol 3-phosphate + H+ + Myo-Inositol in the cytosol. Glycerophosphodiester phosphodiesterase (Glycerophosphoinositol) (EC 3.1.4.44), encoded by WP_088917732.1 or WP_088918597.1 or WP_088920530.1.
- H2O + Phosphatidylglycerophosphate (didodecanoyl, n-C12:0) => Phosphatidylglycerol (didodecanoyl, n-C12:0) + Phosphate in the periplasm. Phosphatidylglycerol phosphate phosphatase (periplasm, n-C14:0) (EC 3.1.3.27), encoded by WP_088916073.1 or WP_088922001.1.
- 2 Phosphatidylglycerol (didodecanoyl, n-C12:0) <=> Cardiolipin (tetradodecanoyl, n-C12:0) + Glycerol in the periplasm. Cardiolipin synthase (periplasmic, n-C12:0), encoded by WP_088919209.1 or WP_088919456.1 or WP_088921015.1 or WP_088921910.1.
- Cardiolipin (tetradodecanoyl, n-C12:0) + H2O => H+ + 1,2-didodecanoyl-sn-glycerol 3-phosphate + Phosphatidylglycerol (didodecanoyl, n-C12:0) in the periplasm. Cardiolipin hydrolase (periplasm, n-C12:0), no gene assigned.
- H2O + 1,2-didodecanoyl-sn-glycerol 3-phosphate => 1-dodecanoyl-sn-glycerol 3-phosphate + Dodecanoate (n-C12:0) + H+ in the periplasm. Phospholipase A2 (phosphatidate, n-C12:0) (periplasm) (EC 3.1.1.4), encoded by WP_088921420.1.
- 1-dodecanoyl-sn-glycerol 3-phosphate + H2O => Dodecanoate (n-C12:0) + Glycerol 3-phosphate + H+ in the periplasm. Lysophospholipase L1 (2-acylglycerophosphotidate, n-C12:0) (periplasm) (EC 3.1.1.5), encoded by WP_088920287.1.
- H2O + Phosphatidylglycerol (didodecanoyl, n-C12:0) => 2-Acyl-sn-glycero-3-phosphoglycerol (n-C12:0) + Dodecanoate (n-C12:0) + H+ in the periplasm. Phospholipase A1 (phosphatidylglycerol, n-C12:0) (periplasm), encoded by WP_088921420.1.
- H2O + Phosphatidylglycerol (didodecanoyl, n-C12:0) => 1-Acyl-sn-glycero-3-phosphoglycerol (n-C12:0) + Dodecanoate (n-C12:0) + H+ in the periplasm. Phospholipase A2 (phosphatidylglycerol, n-C12:0) (periplasm), encoded by WP_088921420.1.
- 1-Acyl-sn-glycero-3-phosphoglycerol (n-C12:0) + H2O => Dodecanoate (n-C12:0) + Glycerophosphoglycerol + H+ in the periplasm. Lysophospholipase L1 (2-acylglycerophosphoglycerol, n-C12:0) (periplasm), encoded by WP_088920287.1.
- 2 Phosphatidylglycerol (ditetradecanoyl, n-C14:0) <=> Cardiolipin (tetratetradecanoyl, n-C14:0) + Glycerol in the periplasm. Cardiolipin synthase (periplasmic, n-C14:0), encoded by WP_088919209.1 or WP_088919456.1 or WP_088921015.1 or WP_088921910.1.
- Cardiolipin (tetratetradecanoyl, n-C14:0) + H2O => H+ + 1,2-ditetradecanoyl-sn-glycerol 3-phosphate + Phosphatidylglycerol (ditetradecanoyl, n-C14:0) in the periplasm. Cardiolipin hydrolase (periplasm, n-C14:0), no gene assigned.
- H2O + 1,2-ditetradecanoyl-sn-glycerol 3-phosphate => 1-tetradecanoyl-sn-glycerol 3-phosphate + H+ + Tetradecanoate (n-C14:0) in the periplasm. Phospholipase A2 (phosphatidate, n-C14:0) (periplasm) (EC 3.1.1.4), encoded by WP_088921420.1.
- 1-tetradecanoyl-sn-glycerol 3-phosphate + H2O => Glycerol 3-phosphate + H+ + Tetradecanoate (n-C14:0) in the periplasm. Lysophospholipase L1 (2-acylglycerophosphotidate, n-C14:0) (periplasm) (EC 3.1.1.5), encoded by WP_088920287.1.
- H2O + Phosphatidylglycerol (ditetradecanoyl, n-C14:0) => 2-Acyl-sn-glycero-3-phosphoglycerol (n-C14:0) + H+ + Tetradecanoate (n-C14:0) in the periplasm. Phospholipase A1 (phosphatidylglycerol, n-C14:0) (periplasm), encoded by WP_088921420.1.
- H2O + Phosphatidylglycerol (ditetradecanoyl, n-C14:0) => 1-Acyl-sn-glycero-3-phosphoglycerol (n-C14:0) + H+ + Tetradecanoate (n-C14:0) in the periplasm. Phospholipase A2 (phosphatidylglycerol, n-C14:0) (periplasm), encoded by WP_088921420.1.
- 1-Acyl-sn-glycero-3-phosphoglycerol (n-C14:0) + H2O => Glycerophosphoglycerol + H+ + Tetradecanoate (n-C14:0) in the periplasm. Lysophospholipase L1 (2-acylglycerophosphoglycerol, n-C14:0) (periplasm), encoded by WP_088920287.1.
- 2 Phosphatidylglycerol (ditetradec-7-enoyl, n-C14:1) <=> Cardiolipin (tetratetradec-7-enoyl, n-C14:1) + Glycerol in the periplasm. Cardiolipin synthase (periplasmic, n-C14:1), encoded by WP_088919209.1 or WP_088919456.1 or WP_088921015.1 or WP_088921910.1.
- Cardiolipin (tetratetradec-7-enoyl, n-C14:1) + H2O => H+ + 1,2-ditetradec-7-enoyl-sn-glycerol 3-phosphate + Phosphatidylglycerol (ditetradec-7-enoyl, n-C14:1) in the periplasm. Cardiolipin hydrolase (periplasm, n-C14:1), no gene assigned.
- H2O + 1,2-ditetradec-7-enoyl-sn-glycerol 3-phosphate => 1-tetradec-7-enoyl-sn-glycerol 3-phosphate + H+ + Tetradecenoate (n-C14:1) in the periplasm. Phospholipase A2 (phosphatidate, n-C14:1) (periplasm) (EC 3.1.1.4), encoded by WP_088921420.1.
- 1-tetradec-7-enoyl-sn-glycerol 3-phosphate + H2O => Glycerol 3-phosphate + H+ + Tetradecenoate (n-C14:1) in the periplasm. Lysophospholipase L1 (2-acylglycerophosphotidate, n-C14:1) (periplasm) (EC 3.1.1.5), encoded by WP_088920287.1.
- H2O + Phosphatidylglycerol (ditetradec-7-enoyl, n-C14:1) => 2-Acyl-sn-glycero-3-phosphoglycerol (n-C14:1) + H+ + Tetradecenoate (n-C14:1) in the periplasm. Phospholipase A1 (phosphatidylglycerol, n-C14:1) (periplasm), encoded by WP_088921420.1.
- H2O + Phosphatidylglycerol (ditetradec-7-enoyl, n-C14:1) => 1-Acyl-sn-glycero-3-phosphoglycerol (n-C14:1) + H+ + Tetradecenoate (n-C14:1) in the periplasm. Phospholipase A2 (phosphatidylglycerol, n-C14:1) (periplasm), encoded by WP_088921420.1.
- 1-Acyl-sn-glycero-3-phosphoglycerol (n-C14:1) + H2O => Glycerophosphoglycerol + H+ + Tetradecenoate (n-C14:1) in the periplasm. Lysophospholipase L1 (2-acylglycerophosphoglycerol, n-C14:1) (periplasm), encoded by WP_088920287.1.
- 2 Phosphatidylglycerol (dihexadecanoyl, n-C16:0) <=> Cardiolipin (tetrahexadecanoyl, n-C16:0) + Glycerol in the periplasm. Cardiolipin synthase (periplasmic, n-C16:0), encoded by WP_088919209.1 or WP_088919456.1 or WP_088921015.1 or WP_088921910.1.
- Cardiolipin (tetrahexadecanoyl, n-C16:0) + H2O => H+ + 1,2-dihexadecanoyl-sn-glycerol 3-phosphate + Phosphatidylglycerol (dihexadecanoyl, n-C16:0) in the periplasm. Cardiolipin hydrolase (periplasm, n-C16:0), no gene assigned.
- H2O + 1,2-dihexadecanoyl-sn-glycerol 3-phosphate => 1-hexadecanoyl-sn-glycerol 3-phosphate + H+ + Hexadecanoate (n-C16:0) in the periplasm. Phospholipase A2 (phosphatidate, n-C16:0) (periplasm) (EC 3.1.1.4), encoded by WP_088921420.1.
- 1-hexadecanoyl-sn-glycerol 3-phosphate + H2O => Glycerol 3-phosphate + H+ + Hexadecanoate (n-C16:0) in the periplasm. Lysophospholipase L1 (2-acylglycerophosphotidate, n-C16:0) (periplasm) (EC 3.1.1.5), encoded by WP_088920287.1.
- H2O + Phosphatidylglycerol (dihexadecanoyl, n-C16:0) => 2-Acyl-sn-glycero-3-phosphoglycerol (n-C16:0) + H+ + Hexadecanoate (n-C16:0) in the periplasm. Phospholipase A1 (phosphatidylglycerol, n-C16:0) (periplasm), encoded by WP_088921420.1.
- H2O + Phosphatidylglycerol (dihexadecanoyl, n-C16:0) => 1-Acyl-sn-glycero-3-phosphoglycerol (n-C16:0) + H+ + Hexadecanoate (n-C16:0) in the periplasm. Phospholipase A2 (phosphatidylglycerol, n-C16:0) (periplasm), encoded by WP_088921420.1.
- 1-Acyl-sn-glycero-3-phosphoglycerol (n-C16:0) + H2O => Glycerophosphoglycerol + H+ + Hexadecanoate (n-C16:0) in the periplasm. Lysophospholipase L1 (2-acylglycerophosphoglycerol, n-C16:0) (periplasm), encoded by WP_088920287.1.
- 2 Phosphatidylglycerol (dihexadec-9-enoyl, n-C16:1) <=> Cardiolipin (tetrahexadec-9-enoyl, n-C16:1) + Glycerol in the periplasm. Cardiolipin synthase (periplasmic, n-C16:1), encoded by WP_088919209.1 or WP_088919456.1 or WP_088921015.1 or WP_088921910.1.
- Cardiolipin (tetrahexadec-9-enoyl, n-C16:1) + H2O => H+ + 1,2-dihexadec-9-enoyl-sn-glycerol 3-phosphate + Phosphatidylglycerol (dihexadec-9-enoyl, n-C16:1) in the periplasm. Cardiolipin hydrolase (periplasm, n-C16:1), no gene assigned.
- H2O + 1,2-dihexadec-9-enoyl-sn-glycerol 3-phosphate => 1,2-Diacyl-sn-glycerol (dihexadec-9-enoyl, n-C16:1) + Phosphate in the periplasm. Phosphatidate phosphatase (periplasmic, n-C16:1), encoded by WP_088916073.1.
- H2O + 1,2-dihexadec-9-enoyl-sn-glycerol 3-phosphate => 1-hexadec-9-enoyl-sn-glycerol 3-phosphate + H+ + Hexadecenoate (n-C16:1) in the periplasm. Phospholipase A2 (phosphatidate, n-C16:1) (periplasm), encoded by WP_088921420.1.
- 1-hexadec-9-enoyl-sn-glycerol 3-phosphate + H2O => Glycerol 3-phosphate + H+ + Hexadecenoate (n-C16:1) in the periplasm. Lysophospholipase L1 (2-acylglycerophosphotidate, n-C16:1) (periplasm), encoded by WP_088920287.1.
- H2O + Phosphatidylglycerol (dihexadec-9-enoyl, n-C16:1) => 2-Acyl-sn-glycero-3-phosphoglycerol (n-C16:1) + H+ + Hexadecenoate (n-C16:1) in the periplasm. Phospholipase A1 (phosphatidylglycerol, n-C16:1) (periplasm), encoded by WP_088921420.1.
- H2O + Phosphatidylglycerol (dihexadec-9-enoyl, n-C16:1) => 1-Acyl-sn-glycero-3-phosphoglycerol (n-C16:1) + H+ + Hexadecenoate (n-C16:1) in the periplasm. Phospholipase A2 (phosphatidylglycerol, n-C16:1) (periplasm), encoded by WP_088921420.1.
- 1-Acyl-sn-glycero-3-phosphoglycerol (n-C16:1) + H2O => Glycerophosphoglycerol + H+ + Hexadecenoate (n-C16:1) in the periplasm. Lysophospholipase L1 (2-acylglycerophosphoglycerol, n-C16:1) (periplasm), encoded by WP_088920287.1.
- 2 Phosphatidylglycerol (dioctadecanoyl, n-C18:0) <=> Cardiolipin (tetraoctadecanoyl, n-C18:0) + Glycerol in the periplasm. Cardiolipin synthase (periplasmic, n-C18:0), encoded by WP_088919209.1 or WP_088919456.1 or WP_088921015.1 or WP_088921910.1.
- Cardiolipin (tetraoctadecanoyl, n-C18:0) + H2O => H+ + 1,2-dioctadecanoyl-sn-glycerol 3-phosphate + Phosphatidylglycerol (dioctadecanoyl, n-C18:0) in the periplasm. Cardiolipin hydrolase (periplasm, n-C18:0), no gene assigned.
- H2O + 1,2-dioctadecanoyl-sn-glycerol 3-phosphate => 1-octadecanoyl-sn-glycerol 3-phosphate + H+ + Octadecanoate (n-C18:0) in the periplasm. Phospholipase A2 (phosphatidate, n-C18:0) (periplasm) (EC 3.1.1.4), encoded by WP_088921420.1.
- 1-octadecanoyl-sn-glycerol 3-phosphate + H2O => Glycerol 3-phosphate + H+ + Octadecanoate (n-C18:0) in the periplasm. Lysophospholipase L1 (2-acylglycerophosphotidate, n-C18:0) (periplasm) (EC 3.1.1.5), encoded by WP_088920287.1.
- H2O + Phosphatidylglycerol (dioctadecanoyl, n-C18:0) => 2-Acyl-sn-glycero-3-phosphoglycerol (n-C18:0) + H+ + Octadecanoate (n-C18:0) in the periplasm. Phospholipase A1 (phosphatidylglycerol, n-C18:0) (periplasm), encoded by WP_088921420.1.
- H2O + Phosphatidylglycerol (dioctadecanoyl, n-C18:0) => 1-Acyl-sn-glycero-3-phosphoglycerol (n-C18:0) + H+ + Octadecanoate (n-C18:0) in the periplasm. Phospholipase A2 (phosphatidylglycerol, n-C18:0) (periplasm), encoded by WP_088921420.1.
- 1-Acyl-sn-glycero-3-phosphoglycerol (n-C18:0) + H2O => Glycerophosphoglycerol + H+ + Octadecanoate (n-C18:0) in the periplasm. Lysophospholipase L1 (2-acylglycerophosphoglycerol, n-C18:0) (periplasm), encoded by WP_088920287.1.
- 2 Phosphatidylglycerol (dioctadec-11-enoyl, n-C18:1) <=> Cardiolipin (tetraoctadec-11-enoyl, n-C18:1) + Glycerol in the periplasm. Cardiolipin synthase (periplasmic, n-C18:1), encoded by WP_088919209.1 or WP_088919456.1 or WP_088921015.1 or WP_088921910.1.
- Cardiolipin (tetraoctadec-11-enoyl, n-C18:1) + H2O => H+ + 1,2-dioctadec-11-enoyl-sn-glycerol 3-phosphate + Phosphatidylglycerol (dioctadec-11-enoyl, n-C18:1) in the periplasm. Cardiolipin hydrolase (periplasm, n-C18:1), no gene assigned.
- H2O + 1,2-dioctadec-11-enoyl-sn-glycerol 3-phosphate => 1,2-Diacyl-sn-glycerol (dioctadec-11-enoyl, n-C18:1) + Phosphate in the periplasm. Phosphatidate phosphatase (periplasmic, n-C18:1), encoded by WP_088916073.1.
- H2O + 1,2-dioctadec-11-enoyl-sn-glycerol 3-phosphate => 1-octadec-11-enoyl-sn-glycerol 3-phosphate + H+ + Octadecenoate (n-C18:1) in the periplasm. Phospholipase A2 (phosphatidate, n-C18:1) (periplasm), encoded by WP_088921420.1.
- 1-octadec-11-enoyl-sn-glycerol 3-phosphate + H2O => Glycerol 3-phosphate + H+ + Octadecenoate (n-C18:1) in the periplasm. Lysophospholipase L1 (2-acylglycerophosphotidate, n-C18:1) (periplasm), encoded by WP_088920287.1.
- H2O + Phosphatidylglycerol (dioctadec-11-enoyl, n-C18:1) => 2-Acyl-sn-glycero-3-phosphoglycerol (n-C18:1) + H+ + Octadecenoate (n-C18:1) in the periplasm. Phospholipase A1 (phosphatidylglycerol, n-C18:1) (periplasm), encoded by WP_088921420.1.
- H2O + Phosphatidylglycerol (dioctadec-11-enoyl, n-C18:1) => 1-Acyl-sn-glycero-3-phosphoglycerol (n-C18:1) + H+ + Octadecenoate (n-C18:1) in the periplasm. Phospholipase A2 (phosphatidylglycerol, n-C18:1) (periplasm), encoded by WP_088921420.1.
- 1-Acyl-sn-glycero-3-phosphoglycerol (n-C18:1) + H2O => Glycerophosphoglycerol + H+ + Octadecenoate (n-C18:1) in the periplasm. Lysophospholipase L1 (2-acylglycerophosphoglycerol, n-C18:1) (periplasm), encoded by WP_088920287.1.
- H2O + Phosphatidylglycerophosphate (ditetradecanoyl, n-C14:0) => Phosphatidylglycerol (ditetradecanoyl, n-C14:0) + Phosphate in the periplasm. Phosphatidylglycerol phosphate phosphatase (periplasm, n-C14:0), encoded by WP_088916073.1 or WP_088922001.1.
- H2O + Phosphatidylglycerophosphate (ditetradec-7-enoyl, n-C14:1) => Phosphatidylglycerol (ditetradec-7-enoyl, n-C14:1) + Phosphate in the periplasm. Phosphatidylglycerol phosphate phosphatase (periplasm, n-C14:1), encoded by WP_088916073.1 or WP_088922001.1.
- H2O + Phosphatidylglycerophosphate (dihexadecanoyl, n-C16:0) => Phosphatidylglycerol (dihexadecanoyl, n-C16:0) + Phosphate in the periplasm. Phosphatidylglycerol phosphate phosphatase (periplasm, n-C16:0) (EC 3.1.3.27), encoded by WP_088916073.1 or WP_088922001.1.
- H2O + Phosphatidylglycerophosphate (dihexadec-9-enoyl, n-C16:1) => Phosphatidylglycerol (dihexadec-9-enoyl, n-C16:1) + Phosphate in the periplasm. Phosphatidylglycerol phosphate phosphatase (periplasm, n-C16:1) (EC 3.1.3.27), encoded by WP_088916073.1 or WP_088922001.1.
- H2O + Phosphatidylglycerophosphate (dioctadecanoyl, n-C18:0) => Phosphatidylglycerol (dioctadecanoyl, n-C18:0) + Phosphate in the periplasm. Phosphatidylglycerol phosphate phosphatase (periplasm, n-C18:0) (EC 3.1.3.27), encoded by WP_088916073.1 or WP_088922001.1.
- H2O + Phosphatidylglycerophosphate (dioctadec-11-enoyl, n-C18:1) => Phosphatidylglycerol (dioctadec-11-enoyl, n-C18:1) + Phosphate in the periplasm. Phosphatidylglycerol phosphate phosphatase (periplasm, n-C18:1) (EC 3.1.3.27), encoded by WP_088916073.1 or WP_088922001.1.
- H2O + Phosphatidylethanolamine (didodecanoyl, n-C12:0) => 2-Acyl-sn-glycero-3-phosphoethanolamine (n-C12:0) + Dodecanoate (n-C12:0) + H+ in the periplasm. Phospholipase A1 (phosphatidylethanolamine, n-C12:0) (periplasm), encoded by WP_088921420.1.
- H2O + Phosphatidylethanolamine (ditetradecanoyl, n-C14:0) => 2-Acyl-sn-glycero-3-phosphoethanolamine (n-C14:0) + H+ + Tetradecanoate (n-C14:0) in the periplasm. Phospholipase A1 (phosphatidylethanolamine, n-C14:0) (periplasm), encoded by WP_088921420.1.
- H2O + Phosphatidylethanolamine (ditetradec-7-enoyl, n-C14:1) => 2-Acyl-sn-glycero-3-phosphoethanolamine (n-C14:1) + H+ + Tetradecenoate (n-C14:1) in the periplasm. Phospholipase A1 (phosphatidylethanolamine, n-C14:1) (periplasm), encoded by WP_088921420.1.
- H2O + Phosphatidylethanolamine (dihexadecanoyl, n-C16:0) => 2-Acyl-sn-glycero-3-phosphoethanolamine (n-C16:0) + H+ + Hexadecanoate (n-C16:0) in the periplasm. Phospholipase A1 (phosphatidylethanolamine, n-C16:0) (periplasm) (EC 3.1.1.32), encoded by WP_088921420.1.
- H2O + Phosphatidylethanolamine (dihexadec-9enoyl, n-C16:1) => 2-Acyl-sn-glycero-3-phosphoethanolamine (n-C16:1) + H+ + Hexadecenoate (n-C16:1) in the periplasm. Phospholipase A1 (phosphatidylethanolamine, n-C16:1) (periplasm), encoded by WP_088921420.1.
- H2O + Phosphatidylethanolamine (dioctadecanoyl, n-C18:0) => 2-Acyl-sn-glycero-3-phosphoethanolamine (n-C18:0) + H+ + Octadecanoate (n-C18:0) in the periplasm. Phospholipase A1 (phosphatidylethanolamine, n-C18:0) (periplasm) (EC 3.1.1.32), encoded by WP_088921420.1.
- H2O + Phosphatidylethanolamine (dioctadec-11-enoyl, n-C18:1) => 2-Acyl-sn-glycero-3-phosphoethanolamine (n-C18:1) + H+ + Octadecenoate (n-C18:1) in the periplasm. Phospholipase A1 (phosphatidylethanolamine, n-C18:1) (periplasm), encoded by WP_088921420.1.
- H2O + Phosphatidylethanolamine (didodecanoyl, n-C12:0) => 1-Acyl-sn-glycero-3-phosphoethanolamine (n-C12:0) + Dodecanoate (n-C12:0) + H+ in the periplasm. Phospholipase A2 (phosphatidylethanolamine, n-C12:0) (periplasm), encoded by WP_088921420.1.
- 1-Acyl-sn-glycero-3-phosphoethanolamine (n-C12:0) + H2O => Dodecanoate (n-C12:0) + Sn-Glycero-3-phosphoethanolamine + H+ in the periplasm. Lysophospholipase L1 (2-acylglycerophosphoethanolamine, n-C12:0) (periplasm), encoded by WP_088920287.1.
- H2O + Phosphatidylethanolamine (ditetradecanoyl, n-C14:0) => 1-Acyl-sn-glycero-3-phosphoethanolamine (n-C14:0) + H+ + Tetradecanoate (n-C14:0) in the periplasm. Phospholipase A2 (phosphatidylethanolamine, n-C14:0) (periplasm), encoded by WP_088921420.1.
- 1-Acyl-sn-glycero-3-phosphoethanolamine (n-C14:0) + H2O => Sn-Glycero-3-phosphoethanolamine + H+ + Tetradecanoate (n-C14:0) in the periplasm. Lysophospholipase L1 (2-acylglycerophosphoethanolamine, n-C14:0) (periplasm), encoded by WP_088920287.1.
- H2O + Phosphatidylethanolamine (ditetradec-7-enoyl, n-C14:1) => 1-Acyl-sn-glycero-3-phosphoethanolamine (n-C14:1) + H+ + Tetradecenoate (n-C14:1) in the periplasm. Phospholipase A2 (phosphatidylethanolamine, n-C14:1) (periplasm), encoded by WP_088921420.1.
- 1-Acyl-sn-glycero-3-phosphoethanolamine (n-C14:1) + H2O => Sn-Glycero-3-phosphoethanolamine + H+ + Tetradecenoate (n-C14:1) in the periplasm. Lysophospholipase L1 (2-acylglycerophosphoethanolamine, n-C14:1) (periplasm), encoded by WP_088920287.1.
- H2O + Phosphatidylethanolamine (dihexadecanoyl, n-C16:0) => 1-Acyl-sn-glycero-3-phosphoethanolamine (n-C16:0) + H+ + Hexadecanoate (n-C16:0) in the periplasm. Phospholipase A2 (phosphatidylethanolamine, n-C16:0) (periplasm), encoded by WP_088921420.1.
- 1-Acyl-sn-glycero-3-phosphoethanolamine (n-C16:0) + H2O => Sn-Glycero-3-phosphoethanolamine + H+ + Hexadecanoate (n-C16:0) in the periplasm. Lysophospholipase L1 (2-acylglycerophosphoethanolamine, n-C16:0) (periplasm), encoded by WP_088920287.1.
- H2O + Phosphatidylethanolamine (dihexadec-9enoyl, n-C16:1) => 1-Acyl-sn-glycero-3-phosphoethanolamine (n-C16:1) + H+ + Hexadecenoate (n-C16:1) in the periplasm. Phospholipase A2 (phosphatidylethanolamine, n-C16:1) (periplasm), encoded by WP_088921420.1.
- 1-Acyl-sn-glycero-3-phosphoethanolamine (n-C16:1) + H2O => Sn-Glycero-3-phosphoethanolamine + H+ + Hexadecenoate (n-C16:1) in the periplasm. Lysophospholipase L1 (2-acylglycerophosphoethanolamine, n-C16:1) (periplasm), encoded by WP_088920287.1.
- H2O + Phosphatidylethanolamine (dioctadecanoyl, n-C18:0) => 1-Acyl-sn-glycero-3-phosphoethanolamine (n-C18:0) + H+ + Octadecanoate (n-C18:0) in the periplasm. Phospholipase A2 (phosphatidylethanolamine, n-C18:0) (periplasm), encoded by WP_088921420.1.
- 1-Acyl-sn-glycero-3-phosphoethanolamine (n-C18:0) + H2O => Sn-Glycero-3-phosphoethanolamine + H+ + Octadecanoate (n-C18:0) in the periplasm. Lysophospholipase L1 (2-acylglycerophosphoethanolamine, n-C18:0) (periplasm), encoded by WP_088920287.1.
- H2O + Phosphatidylethanolamine (dioctadec-11-enoyl, n-C18:1) => 1-Acyl-sn-glycero-3-phosphoethanolamine (n-C18:1) + H+ + Octadecenoate (n-C18:1) in the periplasm. Phospholipase A2 (phosphatidylethanolamine, n-C18:1) (periplasm), encoded by WP_088921420.1.
- 1-Acyl-sn-glycero-3-phosphoethanolamine (n-C18:1) + H2O => Sn-Glycero-3-phosphoethanolamine + H+ + Octadecenoate (n-C18:1) in the periplasm. Lysophospholipase L1 (2-acylglycerophosphoethanolamine, n-C18:1) (periplasm), encoded by WP_088920287.1.